UMP biosynthesis via de novo pathway in Vibrio aquimaris

Class: Pyrimidine metabolism. Proteins placed by automatic annotation (unreviewed entries).

Sub-pathway: (S)-dihydroorotate from bicarbonate
Step 1 of 3: carbamoyl-phosphate synthase (glutamine-hydrolyzing) (EC 6.3.5.5); glutaminase (EC 3.5.1.2). Genes: carA (FIV01_11735, A0A5P9CNC0)
  hydrogencarbonate + L-glutamine + 2 ATP + H2O = carbamoyl phosphate + L-glutamate + 2 ADP + phosphate + 2 H(+) [RHEA:18633]
  L-glutamine + H2O = L-glutamate + NH4(+) [RHEA:15889]
Step 1 of 3: carbamoyl-phosphate synthase (glutamine-hydrolyzing) (EC 6.3.5.5); carbamoyl-phosphate synthase (ammonia) (EC 6.3.4.16). Genes: carB1 (FIV01_11730, A0A5P9CMA8)
  hydrogencarbonate + L-glutamine + 2 ATP + H2O = carbamoyl phosphate + L-glutamate + 2 ADP + phosphate + 2 H(+) [RHEA:18633]
  hydrogencarbonate + NH4(+) + 2 ATP = carbamoyl phosphate + 2 ADP + phosphate + 2 H(+) [RHEA:18029]
Step 2 of 3: aspartate carbamoyltransferase (EC 2.1.3.2). Genes: pyrB (FIV01_12780, A0A5P9CNT5)
  carbamoyl phosphate + L-aspartate = N-carbamoyl-L-aspartate + phosphate + H(+) [RHEA:20013]
Step 3 of 3: dihydroorotase (EC 3.5.2.3). Genes: pyrC (FIV01_14970, A0A5P9CPG7)
  (S)-dihydroorotate + H2O = N-carbamoyl-L-aspartate + H(+) [RHEA:24296]

Sub-pathway: orotate from (S)-dihydroorotate (quinone route)
Step 1 of 1: dihydroorotate dehydrogenase (quinone) (EC 1.3.5.2). Genes: pyrD (FIV01_07135, A0A5P9CKI6)
  (S)-dihydroorotate + a quinone = orotate + a quinol [RHEA:30187]

Sub-pathway: UMP from orotate
Step 1 of 2: orotate phosphoribosyltransferase (EC 2.4.2.10). Genes: pyrE1 (FIV01_00695, A0A5P9CFG2)
  orotidine 5'-phosphate + diphosphate = orotate + 5-phospho-alpha-D-ribose 1-diphosphate [RHEA:10380]
Step 2 of 2: orotidine-5'-phosphate decarboxylase (EC 4.1.1.23). Genes: pyrF (FIV01_10075, A0A5P9CKK5)
  orotidine 5'-phosphate + H(+) = UMP + CO2 [RHEA:11596]
